Xam_rpfCGH_CSM_DEGs_workspace (davidoctaviobotero/Xpm_metabolic_model): Valine, leucine, and isoleucine metabolism
Organism: Xanthomonas phaseoli pv. manihotis str. CIO151
7 reactions and 8 genes.
The model file names no subsystems; reactions are grouped by the subsystem or pathway that their identifiers have in BiGG, VMH, KEGG or MetaCyc, so a group may be only a fragment of its pathway.

- CoA + 2-Methyl-3-acetoacetyl-CoA <-> Acetyl-CoA + Propanoyl-CoA in the cytosol. Acetyl-CoA C-acyltransferase (EC 2.3.1.16, 2.3.1.9), encoded by 1185660.4.peg.193 or 1185660.4.peg.1581 or 1185660.4.peg.2235.
- 3-Methyl-2-oxobutanoate + H2O + Acetyl-CoA -> H+ + CoA + 3-Carboxy-3-hydroxy-4-methylpentanoate in the cytosol. 2-isopropylmalate synthase (EC 2.3.3.13), encoded by 1185660.4.peg.3284.
- FADH2 + 3-Methylbut-2-enoyl-CoA -> H+ + FAD + Isovaleryl-CoA in the cytosol. Isovaleryl-coa dehydrogenase (EC 1.3.8.4, 1.3.8.7, 1.3.99.10), encoded by 1185660.4.peg.256.
- (R)-2,3-Dihydroxy-3-methylbutanoate -> 3-Methyl-2-oxobutanoate + H2O in the cytosol. Dihydroxy-acid dehydratase (2,3-dihydroxy-3-methylbutanoate) (EC 4.2.1.9), encoded by 1185660.4.peg.392.
- Pyruvate + L-Valine <-> 3-Methyl-2-oxobutanoate + L-Alanine in the cytosol. Valine-pyruvate aminotransferase (EC 2.6.1.66), encoded by 1185660.4.peg.1905.
- H+ + NADH + 3-Carboxy-4-methyl-2-oxopentanoate <-> NAD+ + 3-Carboxy-2-hydroxy-4-methylpentanoate in the cytosol. 3-isopropylmalate dehydrogenase (EC 1.1.1.85), encoded by 1185660.4.peg.3285 or 1185660.4.peg.3285.
- H+ + 3-Carboxy-4-methyl-2-oxopentanoate -> CO2 + 4-Methyl-2-oxopentanoate in the cytosol. 2-Oxo-4-methyl-3-carboxypentanoate decarboxylation (EC 1.1.1.85), encoded by 1185660.4.peg.3285.